A KEGG organism pathway
Organism: Streptomyces ambofaciens (Prokaryotes > Bacteria > Actinomycetota > Streptomyces)
Projected from a reference pathway through KEGG orthologs, so not all of it need apply to this organism.

## Reactions
2-Oxo-2,3-dihydrofuran-5-acetate => 3-Oxoadipate. 2-Oxo-2,3-dihydrofuran-5-acetate + H2O <=> 3-Oxoadipate (R02991, EC 3.1.1.24). Catalysed by 3-oxoadipate enol-lactonase: SAM23877_2856; 3-oxoadipate enol-lactonase / 4-carboxymuconolactone decarboxylase: SAM23877_6017, SAM23877_6351.
2-Hydroxymuconate <=> gamma-Oxalocrotonate (R03966, EC 5.3.2.6). Catalysed by 4-oxalocrotonate tautomerase: SAM23877_4495.
3-Oxoadipyl-CoA => Succinyl-CoA + Acetyl-CoA. Succinyl-CoA + Acetyl-CoA <=> CoA + 3-Oxoadipyl-CoA (R00829, EC 2.3.1.16). Catalysed by acetyl-CoA acyltransferase: fadA (SAM23877_5745).
3,4-Dihydroxybenzoate => 3-Carboxy-cis,cis-muconate. 3,4-Dihydroxybenzoate + Oxygen <=> 3-Carboxy-cis,cis-muconate (R01631, EC 1.13.11.3). Catalysed by protocatechuate 3,4-dioxygenase, alpha subunit: SAM23877_6353; protocatechuate 3,4-dioxygenase, beta subunit: pcaH (SAM23877_6354).
3-Carboxy-cis,cis-muconate => 2-Carboxy-2,5-dihydro-5-oxofuran-2-acetate. 2-Carboxy-2,5-dihydro-5-oxofuran-2-acetate <=> 3-Carboxy-cis,cis-muconate (R03307, EC 5.5.1.2). Catalysed by 3-carboxy-cis,cis-muconate cycloisomerase: pcaB (SAM23877_7517), pcaB (SAM23877_6352).
2-Carboxy-2,5-dihydro-5-oxofuran-2-acetate <=> 2-Oxo-2,3-dihydrofuran-5-acetate. 2-Carboxy-2,5-dihydro-5-oxofuran-2-acetate <=> 2-Oxo-2,3-dihydrofuran-5-acetate + CO2 (R03470, EC 4.1.1.44). Catalysed by 3-oxoadipate enol-lactonase / 4-carboxymuconolactone decarboxylase: SAM23877_6017, SAM23877_6351.
4-Hydroxybenzoate <=> 3,4-Dihydroxybenzoate. 4-Hydroxybenzoate + Oxygen + NADPH + H+ <=> 3,4-Dihydroxybenzoate + NADP+ + H2O (R01298, EC 1.14.13.2). Catalysed by p-hydroxybenzoate 3-monooxygenase: pobA (SAM23877_3136).
3-Hydroxypimeloyl-CoA => 3-Oxopimeloyl-CoA. 3-Hydroxypimeloyl-CoA + NAD+ <=> 3-Oxopimeloyl-CoA + NADH + H+ (R05305, EC 1.1.1.35). Catalysed by 3-hydroxyacyl-CoA dehydrogenase / enoyl-CoA hydratase / 3-hydroxybutyryl-CoA epimerase: SAM23877_6384.
3-Oxopimeloyl-CoA => Glutaryl-CoA. 3-Oxopimeloyl-CoA + CoA <=> Glutaryl-CoA + Acetyl-CoA (R05586, EC 2.3.1.16). Catalysed by acetyl-CoA acyltransferase: fadA.
Glutaryl-CoA => Crotonoyl-CoA. Glutaryl-CoA + Electron-transferring flavoprotein <=> Crotonoyl-CoA + Reduced electron-transferring flavoprotein + CO2 (R02488, EC 1.3.8.6). Catalysed by glutaryl-CoA dehydrogenase: SAM23877_1808, SAM23877_7178.
Crotonoyl-CoA => (S)-3-Hydroxybutanoyl-CoA. (S)-3-Hydroxybutanoyl-CoA <=> Crotonoyl-CoA + H2O (R03026, EC 4.2.1.17). Catalysed by enoyl-CoA hydratase: echA (SAM23877_5198); 3-hydroxyacyl-CoA dehydrogenase / enoyl-CoA hydratase / 3-hydroxybutyryl-CoA epimerase: SAM23877_6384.
(S)-3-Hydroxybutanoyl-CoA => Acetoacetyl-CoA. (S)-3-Hydroxybutanoyl-CoA + NADP+ <=> Acetoacetyl-CoA + NADPH + H+ (R01976, EC 1.1.1.157). Catalysed by 3-hydroxybutyryl-CoA dehydrogenase: fadB (SAM23877_1646), SAM23877_6561, hbd (SAM23877_5132), SAM23877_6070, paaH (SAM23877_3823).
Acetoacetyl-CoA => Acetyl-CoA. 2 Acetyl-CoA <=> CoA + Acetoacetyl-CoA (R00238, EC 2.3.1.16, 2.3.1.9). Catalysed by acetyl-CoA C-acetyltransferase: SAM23877_4316, SAM23877_5146, bktB (SAM23877_6566), SAM23877_6383, fadA (SAM23877_3131); acetyl-CoA acyltransferase: fadA.
3-Hydroxybenzoate => 2,5-Dihydroxybenzoate. 3-Hydroxybenzoate + Oxygen + NADH + H+ <=> 2,5-Dihydroxybenzoate + NAD+ + H2O (R02589, EC 1.14.13.24). Catalysed by 3-hydroxybenzoate 6-monooxygenase: mhbM (SAM23877_1103).

The pathway described above: Benzoate degradation - Streptomyces ambofaciens
KEGG pathway samb00362
Class: Metabolism > Xenobiotics biodegradation and metabolism
